Glycine and Serine Metabolism in Microbacterium foliorum DSM 12966
Subsystem of EMBL GEMs Microbacterium foliorum DSM 12966, a genome-scale metabolic model of Microbacterium foliorum DSM 12966. It holds 10 reactions and 11 genes.
The model file names no subsystems; reactions are grouped by the subsystem or pathway that their identifiers have in BiGG, VMH, KEGG or MetaCyc, so a group may be only a fragment of its pathway.

reaction | equation | compartment | EC | gene rule | PMID
D-serine dehydrogenase | Nicotinamide adenine dinucleotide phosphate + D-Serine <=> 2-Aminomalonate semialdehyde + H+ + Nicotinamide adenine dinucleotide phosphate - reduced | cytosol | - | DXT68_RS01745 [WP_045254434_1] or WP_082069081.1 | -
L-serine dehydrogenase | Nicotinamide adenine dinucleotide phosphate + L-Serine <=> 2-Aminomalonate semialdehyde + H+ + Nicotinamide adenine dinucleotide phosphate - reduced | cytosol | 1.1.1.276 | DXT68_RS01745 [WP_045254434_1] or WP_082069081.1 | -
Glycerate kinase | ATP + (R)-Glycerate => D-Glycerate 2-phosphate + ADP + H+ | cytosol | 2.7.1.31 | DXT68_RS14500 [WP_045253652_1] | -
Phosphoglycerate dehydrogenase | 3-Phospho-D-glycerate + Nicotinamide adenine dinucleotide => 3-Phosphohydroxypyruvate + H+ + Nicotinamide adenine dinucleotide - reduced | cytosol | 1.1.1.95 | WP_045253686.1 or serA [WP_045255280_1] | -
Phosphoserine transaminase | 3-Phosphohydroxypyruvate + L-Glutamate => 2-Oxoglutarate + O-Phospho-L-serine | cytosol | 2.6.1.52 | serC [WP_045254342_1] | -
Phosphoserine phosphatase (L-serine) | H2O + O-Phospho-L-serine => Phosphate + L-Serine | cytosol | 3.1.3.3 | serB [WP_082068968_1] | -
Glycine hydroxymethyltransferase, reversible | L-Serine + 5,6,7,8-Tetrahydrofolate <=> Glycine + H2O + 5,10-Methylenetetrahydrofolate | cytosol | 2.1.2.1 | glyA [WP_045253144_1] | -
L-serine deaminase | L-Serine => Ammonium + Pyruvate | cytosol | 4.3.1.19 | DXT68_RS03415 [WP_045254791_1] or ilvA [WP_045255582_1] | -
D-serine deaminase | D-Serine => Ammonium + Pyruvate | cytosol | 4.3.1.18 | DXT68_RS03415 [WP_045254791_1] | -
L-threonine dehydrogenase | Nicotinamide adenine dinucleotide + L-Threonine => L-2-Amino-3-oxobutanoate + H+ + Nicotinamide adenine dinucleotide - reduced | cytosol | 1.1.1.103 | DXT68_RS13715 [WP_045253916_1] | -